NAD biosynthesis in Clostridioides difficile 630

Genome GCF_000009205.2 (Clostridia); 7 of 9 orthologous groups present.

- NadB, Aspartate oxidase (COG0029; EC 1.4.3.16): CD630_RS12755 (WP_003430790.1, 433 aa)
  L-aspartate + O2 = iminosuccinate + H2O2
- NadA, Quinolinate synthase (COG0379; EC 2.5.1.72): CD630_RS12760 (WP_004454668.1, 304 aa)
  iminosuccinate + dihydroxyacetone phosphate = quinolinate + phosphate + 2 H2O + H(+)
- NadC, Nicotinate-nucleotide pyrophosphorylase (COG0157; EC 2.4.2.19): CD630_RS12750 (WP_004454666.1, 278 aa)
  nicotinate beta-D-ribonucleotide + CO2 + diphosphate = quinolinate + 5-phospho-alpha-D-ribose 1-diphosphate + 2 H(+)
- PncB, Nicotinate phosphoribosyltransferase (COG1488; EC 6.3.4.21): CD630_RS18830 (WP_003427657.1, 476 aa)
  5-phospho-alpha-D-ribose 1-diphosphate + nicotinate + ATP + H2O = nicotinate beta-D-ribonucleotide + ADP + phosphate + diphosphate
- NadD, Nicotinate mononucleotide adenylyltransferase (COG1057; EC 2.7.7.18): CD630_RS13545 (WP_003416411.1, 229 aa)
  nicotinate beta-D-ribonucleotide + ATP + H(+) = deamido-NAD(+) + diphosphate
- NadE, NAD+ synthase (COG0171; EC 6.3.1.5): CD630_RS04560 (WP_003437535.1, 251 aa)
  deamido-NAD(+) + NH4(+) + ATP = AMP + diphosphate + NAD(+) + H(+)
- PncC, Nicotinamide mononucleotide deamidase (COG1546; EC 3.5.1.42): CD630_RS07770 (WP_003438532.1, 418 aa)
  beta-nicotinamide D-ribonucleotide + H2O = nicotinate beta-D-ribonucleotide + NH4(+)
Not found in this genome: NadR (COG1056), NadR3 (COG3172)
